Organism: Lotus japonicus
Source: MapMan bin assignment (MapMan store resource 543)

Kinase (1):
lotjagi4g1v0083600

Monophosphate glycosylase (1):
lotjagi3g1v0053800

MapMan bin: Nucleotide metabolism > pyrimidines > catabolism > pseudouridine catabolic pathway
Identifier: 6.2.4.7
Parent bin: Nucleotide metabolism > pyrimidines > catabolism
Child terms with annotated genes: Nucleotide metabolism > pyrimidines > catabolism > pseudouridine catabolic pathway > pseudouridine kinase (PUKI) (1); Nucleotide metabolism > pyrimidines > catabolism > pseudouridine catabolic pathway > pseudouridine monophosphate glycosylase (PUMY) (1)
